# Nitrotoluene degradation - Paenibacillus kribbensis
KEGG pathway pkb00633
Organism: Paenibacillus kribbensis (Prokaryotes > Bacteria > Bacilli > Paenibacillus)
The steps and any description are KEGG's general ones. This genome's genes are matched to them by orthology.
Class: Metabolism > Xenobiotics biodegradation and metabolism

## Reactions
  Trinitrotoluene => 4-Hydroxylamino-2,6-dinitrotoluene. Trinitrotoluene + 2 NADPH + 2 H+ <=> 4-Hydroxylamino-2,6-dinitrotoluene + 2 NADP+ + H2O (R08014, EC 1.-.-.-). Catalysed by N-ethylmaleimide reductase: B4V02_16135.
  2,4-Diamino-6-nitrotoluene <=> 2,4-Diamino-6-hydroxylaminotoluene (R08034, EC 1.2.7.1). Catalysed by pyruvate ferredoxin oxidoreductase alpha subunit: B4V02_10260; pyruvate ferredoxin oxidoreductase gamma subunit: B4V02_10255.
  Trinitrotoluene => 4-Hydroxylamino-2,6-dinitrotoluene. Trinitrotoluene + 2 NADH + 2 H+ <=> 4-Hydroxylamino-2,6-dinitrotoluene + 2 NAD+ + H2O (R08017, EC 1.-.-.-). Catalysed by N-ethylmaleimide reductase: B4V02_16135.
  Trinitrotoluene => 2-Hydroxylamino-4,6-dinitrotoluene. Trinitrotoluene + 2 NADH + 2 H+ <=> 2-Hydroxylamino-4,6-dinitrotoluene + 2 NAD+ + H2O (R08042, EC 1.-.-.-). Catalysed by N-ethylmaleimide reductase: B4V02_16135.
